MapMan bin: Solute transport > primary active transport > V-type ATPase complex > peripheral V1 subcomplex
Species: Setaria italica
Database: MapMan bin assignment (PLAZA 5.0)
Identifier: 24.1.1.2
Parent bin: Solute transport > primary active transport > V-type ATPase complex
Child terms with annotated genes: Solute transport > primary active transport > V-type ATPase complex > peripheral V1 subcomplex > subunit A (2); Solute transport > primary active transport > V-type ATPase complex > peripheral V1 subcomplex > subunit B (2); Solute transport > primary active transport > V-type ATPase complex > peripheral V1 subcomplex > subunit C (1); Solute transport > primary active transport > V-type ATPase complex > peripheral V1 subcomplex > subunit D (2); Solute transport > primary active transport > V-type ATPase complex > peripheral V1 subcomplex > subunit E (3); Solute transport > primary active transport > V-type ATPase complex > peripheral V1 subcomplex > subunit F (2); Solute transport > primary active transport > V-type ATPase complex > peripheral V1 subcomplex > subunit G (2); Solute transport > primary active transport > V-type ATPase complex > peripheral V1 subcomplex > subunit H (1)

Solute transport > primary active transport > V-type ATPase complex > peripheral V1 subcomplex > subunit A (2):
- Seita.1G068300
- Seita.4G187500

Solute transport > primary active transport > V-type ATPase complex > peripheral V1 subcomplex > subunit B (2):
- Seita.1G034700
- Seita.4G235800

Solute transport > primary active transport > V-type ATPase complex > peripheral V1 subcomplex > subunit C (1):
Seita.7G292300

Solute transport > primary active transport > V-type ATPase complex > peripheral V1 subcomplex > subunit D (2):
Seita.6G047800, Seita.7G259300

Solute transport > primary active transport > V-type ATPase complex > peripheral V1 subcomplex > subunit E (3):
Seita.3G202600, Seita.5G017200, Seita.5G251300

Solute transport > primary active transport > V-type ATPase complex > peripheral V1 subcomplex > subunit F (2):
Seita.1G373800 Seita.4G291200

Solute transport > primary active transport > V-type ATPase complex > peripheral V1 subcomplex > subunit G (2):
Seita.7G225100 Seita.2G079300

Solute transport > primary active transport > V-type ATPase complex > peripheral V1 subcomplex > subunit H (1):
- Seita.2G346100
